Organism: Duodenibacillus massiliensis, genome GCF_928721995.1 (Betaproteobacteria); 11 of 16 orthologous groups of one pathway present.

- GltA, Citrate synthase (COG0372; EC 2.3.3.16): NXF97_RS09855 (WP_022373088.1, 438 aa)
- AcnA, Aconitase A (COG1048; EC 4.2.1.3): NXF97_RS02520 (WP_274956356.1, 900 aa), NXF97_RS09065 (WP_274955782.1, 788 aa)
- Icd, Isocitrate dehydrogenase (COG0538; EC 1.1.1.42): NXF97_RS08440 (WP_274955715.1, 419 aa)
- LeuB, Isocitrate dehydrogenase (COG0473; EC 1.1.1.42): NXF97_RS08855 (WP_274955758.1, 359 aa)
- SucD, Succinyl-CoA synthetase, alpha subunit (COG0074; EC 6.2.1.5): NXF97_RS07395 (WP_274955581.1, 292 aa)
- SucC, Succinyl-CoA synthetase, beta subunit (COG0045; EC 6.2.1.5): NXF97_RS07390 (WP_074008850.1, 396 aa)
- SdhA, Succinate dehydrogenase, flavoprotein subunit (COG1053; EC 1.3.5.1): NXF97_RS00060 (WP_274955987.1, 505 aa), NXF97_RS00920 (WP_274956110.1, 604 aa), NXF97_RS01415 (WP_274956189.1, 506 aa), NXF97_RS01680 (WP_274956226.1, 494 aa), NXF97_RS01860 (WP_274956253.1, 159 aa), NXF97_RS02460 (WP_022373942.1, 660 aa), NXF97_RS03535 (WP_274956488.1, 514 aa), NXF97_RS03640 (WP_022373586.1, 269 aa), NXF97_RS04165 (WP_274956558.1, 189 aa), NXF97_RS05810 (WP_274955448.1, 719 aa), NXF97_RS07000 (WP_274955546.1, 474 aa), NXF97_RS07005 (WP_274955547.1, 519 aa), NXF97_RS08320 (WP_274955702.1, 469 aa), NXF97_RS09070 (WP_274955783.1, 589 aa), NXF97_RS09965 (WP_274955871.1, 467 aa), NXF97_RS10215 (WP_274955904.1, 61 aa)
- SdhB/FrdB, Succinate dehydrogenase, Fe-S protein subunit (COG0479; EC 1.3.5.1): NXF97_RS02455 (WP_022373943.1, 267 aa)
- TtdA, Fumarate hydratase class I, N-terminal domain (COG1951; EC 4.2.1.2): NXF97_RS01660 (WP_022373634.1, 299 aa), NXF97_RS03385 (WP_274956471.1, 550 aa)
- FumA, Fumarate hydratase class I, C-terminal domain (COG1838; EC 4.2.1.2): NXF97_RS01665 (WP_022373635.1, 205 aa), NXF97_RS03385 (WP_274956471.1, 550 aa)
- Mdh, Malate dehydrogenase (COG0039; EC 1.1.1.37): NXF97_RS02140 (WP_022373161.1, 328 aa)
Not found in this genome: AcnB (COG1049), IcdM (COG2838), SucA (COG0567), FumC (COG0114), AllD (COG2055)

Pathway or system: TCA cycle.
